Glycosylphosphatidylinositol-anchor biosynthesis in Oryza meridionalis

Class: Glycolipid biosynthesis. Proteins placed by automatic annotation (unreviewed entries).

Other members. Genes: OMERI01G04210 (A0A0E0BXL8), OMERI01G35660 (A0A0E0CAW1), OMERI01G37070 (A0A0E0CBE6), OMERI01G38080 (A0A0E0CBU2), OMERI02G10200 (A0A0E0CI14), OMERI02G21450 (A0A0E0CMG8), OMERI02G24050 (A0A0E0CNL1), OMERI02G27520 (A0A0E0CPY9), OMERI03G02170 (A0A0E0CUL9), OMERI05G04490 (A0A0E0DML4), OMERI07G08250 (A0A0E0EA06), OMERI10G03100 (A0A0E0EW68), OMERI12G12520 (A0A0E0FDT0)
